EMBL GEMs Plesiocystis pacifica SIR 1: Reactions with no subsystem
Organism: Plesiocystis pacifica SIR 1
29 reactions and 26 genes.

reaction | equation | compartment | EC | gene rule | PMID
ALCD3: Alcohol dehydrogenase (propanol) | Nicotinamide adenine dinucleotide + 1-Propanol ⇌ H+ + Nicotinamide adenine dinucleotide - reduced + Propanal | cytosol | 1.1.1.202 | WP_006970708.1 | -
ASR2: Arsenate reductase (thioredoxin) | Arsenate + Reduced thioredoxin → Arsenite + H2O + Oxidized thioredoxin | cytosol | 1.20.4.4 | WP_045115960.1 | -
CMLDC: 4 carboxymuconolactone decarboxylase | 4-Carboxymuconolactone → CO2 + H+ + 5-Oxo-4,5-dihydrofuran-2-acetate | cytosol | 4.1.1.44 | - | -
CYSS2 | O-Acetyl-L-serine + Thiosulfate → Acetate + S-Sulfo-L-cysteine | cytosol | 2.5.1.47 | WP_006976498.1 | -
ECOAH5_2: 3 hydroxyacyl CoA dehydratase  3 hydroxydodecanoyl CoA | (S)-3-Hydroxydodecanoyl-CoA ⇌ H2O + Trans Dodec 2 enoyl CoA | cytosol | - | WP_006969789.1 or WP_006976591.1 | -
FLDO: NAD(P)H-flavin oxidoreductase | Reduced FMN + Nicotinamide adenine dinucleotide phosphate → FMN + H+ + Nicotinamide adenine dinucleotide phosphate - reduced | cytosol | 1.5.1.39 | WP_006971739.1 | -
GRXR: Glutaredoxin reductase | Glutaredoxin (oxidized) + 2 Reduced glutathione → Glutaredoxin (reduced) + Oxidized glutathione | cytosol | 1.8.4.2 | WP_006970655.1 or WP_086002024.1 | -
GTHPe_1: Glutathione peroxidase | Oxidized glutathione + 2 H2O ⇌ 2 Reduced glutathione + Hydrogen peroxide | extracellular space | - | WP_086002066.1 | -
HACD1_2: 3 hydroxyacyl CoA dehydrogenase  acetoacetyl CoA | Acetoacetyl-CoA + H+ + Nicotinamide adenine dinucleotide - reduced ⇌ Nicotinamide adenine dinucleotide + S 3 Hydroxybutyryl CoA | cytosol | - | WP_006974052.1 or WP_006976388.1 | -
ECOAH1_2: 3 hydroxyacyl CoA dehydratase  3 hydroxybutanoyl CoA | S 3 Hydroxybutyryl CoA ⇌ Crotonoyl-CoA + H2O | cytosol | - | WP_006969789.1 or WP_006976591.1 | -
ICH: IMP cyclohydrolase | 5-Formamido-1-(5-phospho-D-ribosyl)imidazole-4-carboxamide → H2O + IMP | cytosol | 3.5.4.10 | WP_086001041.1 | -
KARA1i: Acetohydroxy acid isomeroreductase | (S)-2-Acetolactate + H+ + Nicotinamide adenine dinucleotide phosphate - reduced → (R)-2,3-Dihydroxy-3-methylbutanoate + Nicotinamide adenine dinucleotide phosphate | cytosol | 1.1.1.86 | WP_006971381.1 | -
KAT2: 3-ketoacyl-CoA thiolase | 3-Oxohexanoyl-CoA + Coenzyme A → Acetyl-CoA + Butanoyl-CoA | cytosol | 2.3.1.9 | WP_006975483.1 or WP_045117498.1 | -
HMGCOASi: Hydroxymethylglutaryl CoA synthase (ir) | Acetoacetyl-CoA + Acetyl-CoA + H2O → Coenzyme A + H+ + Hydroxymethylglutaryl CoA | cytosol | 2.3.3.10 | WP_006972584.1 or WP_006972732.1 | -
HMGCOARi: Hydroxymethylglutaryl CoA reductase (ir) | 2 H+ + 2 Nicotinamide adenine dinucleotide phosphate - reduced + Hydroxymethylglutaryl CoA → Coenzyme A + 2 Nicotinamide adenine dinucleotide phosphate + R Mevalonate | cytosol | 1.1.1.34 | WP_006970439.1 | -
KAT3: 3-ketoacyl-CoA thiolase | 3-Oxooctanoyl-CoA + Coenzyme A → Acetyl-CoA + Hexanoyl-CoA (n-C6:0CoA) | cytosol | 2.3.1.9 | WP_006975483.1 | -
KAT4: 3-ketoacyl-CoA thiolase | 3-Oxodecanoyl-CoA + Coenzyme A → Acetyl-CoA + Octanoyl-CoA (n-C8:0CoA) | cytosol | 2.3.1.9 | WP_006975483.1 | -
KAT5: 3-ketoacyl-CoA thiolase | 3-Oxododecanoyl-CoA + Coenzyme A → Acetyl-CoA + Decanoyl-CoA (n-C10:0CoA) | cytosol | 2.3.1.9 | WP_006975483.1 | -
KAT6: 3-ketoacyl-CoA thiolase | 3-Oxotetradecanoyl-CoA + Coenzyme A → Acetyl-CoA + Dodecanoyl-CoA (n-C12:0CoA) | cytosol | 2.3.1.9 | WP_006975483.1 | -
KAT7: 3-ketoacyl-CoA thiolase | 3-Oxohexadecanoyl-CoA + Coenzyme A → Acetyl-CoA + Tetradecanoyl-CoA (n-C14:0CoA) | cytosol | 2.3.1.9 | WP_006975483.1 | -
MMSAD1_1: Methylmalonate semialdehyde dehydrogenase | Coenzyme A + Nicotinamide adenine dinucleotide + 2R 2 Methyl 3 oxopropanoate → CO2 + Nicotinamide adenine dinucleotide - reduced + Propanoyl-CoA | cytosol | - | WP_006970061.1 | -
NCTPPRT: Nicotinate phosphoribosyltransferase | Nicotinate D-ribonucleotide + Diphosphate ⇌ H+ + Nicotinate + 5-Phospho-alpha-D-ribose 1-diphosphate | cytosol | - | WP_006972156.1 | -
PGK_1: Phosphoglycerate kinase | 3-Phospho-D-glyceroyl phosphate + ADP ⇌ 3-Phospho-D-glycerate + ATP | cytosol | - | WP_006970527.1 | -
PGM_1: Phosphoglycerate mutase | 3-Phospho-D-glycerate ⇌ D-Glycerate 2-phosphate | cytosol | 5.4.2.12 | WP_006969925.1 or WP_086001395.1 | -
SDPTAi: Succinyldiaminopimelate transaminase | L-Glutamate + N-Succinyl-2-L-amino-6-oxoheptanedioate → 2-Oxoglutarate + N-Succinyl-LL-2,6-diaminoheptanedioate | cytosol | 2.6.1.17 | WP_086002035.1 | -
CYSLY3: Cysteine lyase (nadph) | L-Cysteine + H+ + Nicotinamide adenine dinucleotide phosphate - reduced → L-Alanine + Hydrogen sulfide + Nicotinamide adenine dinucleotide phosphate | cytosol | - | WP_006977186.1 | -
Growth: Biomass reaction | 0.000215957 10-Formyltetrahydrofolate + 0.497466 L-Alanine + 0.000215957 S-Adenosyl-L-methionine + 0.286451 L-Arginine + 0.233442 L-Asparagine + 0.233442 L-Aspartate + 52.4155 ATP + 0.00504062 Calcium + 0.00504062 Chloride + 0.000557809 Coenzyme A + 9.68419e-05 Co2+ + 0.129292 CTP + 0.000686609 Cu2+ + 0.0886878 L-Cysteine + 0.0253397 DATP + 0.0261638 DCTP + 0.0261638 DGTP + 0.0253397 DTTP + 0.000215957 Flavin adenine dinucleotide oxidized + 0.00650293 Fe2+ + 0.00756142 Fe3+ + 0.254849 L-Glutamine + 0.254849 L-Glutamate + 0.59329 Glycine + 0.208303 GTP + 47.0666 H2O + 0.0917461 L-Histidine + 0.281354 L-Isoleucine + 0.189029 Potassium + 0.436303 L-Leucine + 0.332324 L-Lysine + 0.148832 L-Methionine + 0.00840103 Magnesium + 0.000215957 5,10-Methylenetetrahydrofolate + 0.000669178 Mn2+ + 9.68419e-05 Menaquinol 8 + 0.00177318 Nicotinamide adenine dinucleotide + 0.000432883 Nicotinamide adenine dinucleotide phosphate + 0.179414 L-Phenylalanine + 0.214074 L-Proline + 0.000215957 Pyridoxal 5'-phosphate + 0.000215957 Riboflavin + 0.208977 L-Serine + 0.004201 Sulfate + 0.000215957 5,6,7,8-Tetrahydrofolate + 0.000215957 Thiamine diphosphate + 0.245675 L-Threonine + 0.0550478 L-Tryptophan + 0.133541 L-Tyrosine + 0.0968419 Undecaprenyl-diphospho-N-acetylmuramoyl-(N-acetylglucosamine)-L-ala-D-glu-meso-2,6-diaminopimeloyl-D-ala-D-ala + 0.139553 UTP + 0.409798 L-Valine + 0.000330231 Zinc → 52.2462 ADP + 52.2462 H+ + 52.242 Phosphate + 0.749462 Diphosphate | cytosol | - | - | -
CYSTGL_1: Cystathionine g lyase | H2O + L Cystathionine → 2-Oxobutanoate + L-Cysteine + Ammonium | cytosol | - | WP_006973453.1 | -
SHSL1_1: O succinylhomoserine lyase  L cysteine | L-Cysteine + O-Succinyl-L-homoserine → H+ + Succinate + L Cystathionine | cytosol | - | - | -